Arginine biosynthesis II (acetyl cycle)

Organism: Daucus carota
Source: Plant Reactome R-DCA-1119622; GO: obsolete L-arginine biosynthetic process via ornithine (GO:0042450)

Inferred computationally, by protein orthology, from the curated rice pathway; names of forms and residue numbers follow that pathway's proteins.

Parent pathway: Amino acid biosynthesis

Steps, following the curated links (steps without a link are placed after those that make their inputs):

Step 1: L-Glu converts to NAcGlu
Equation: L-Glu + Ac-CoA => NAcGlu + CoA-SH
Takes place in: plastid stroma
Catalysed by: DCAR_025812, L-glutamate N-acetyltransferase activity, acting on acetyl-CoA as donor (EC 2.3.1.1)
Where:
  L-Glu = L-glutamate(1-)
  Ac-CoA = acetyl-CoA(4-)
  NAcGlu = N-acetyl-L-glutamic acid
  CoA-SH = coenzyme A(4-)
Followed by: step 2

Step 2: Conversion of NAcGlu to N-acetylglutamyl phosphate
Equation: NAcGlu + ATP => N-acetylglutamyl-phosphate + ADP
Takes place in: plastid stroma
Catalysed by: LOC108224333, acetylglutamate kinase activity (EC 2.7.2.8)
Where:
  N-acetylglutamyl-phosphate = N-acetyl-L-gamma-glutamyl phosphate
Followed by: step 3

Step 3: Conversion of N-acetylglutamyl phosphate to N-acetyl-L-glutamate-5-semialdehyde
Equation: N-acetylglutamyl-phosphate + NADPH => N-acetyl-L-glutamate 5-semialdehyde + NADP+ + Pi
Takes place in: plastid stroma
Catalysed by: DCAR_021731, N-acetyl-gamma-glutamyl-phosphate reductase (NADP+) activity (EC 1.2.1.38)
Where:
  N-acetyl-L-glutamate 5-semialdehyde = 2-acetamido-5-oxopentanoic acid
Followed by: step 4

Step 4: Conversion of L-Glu to N-acetyl-L-ornithine
Equation: L-Glu + N-acetyl-L-glutamate 5-semialdehyde => N-acetyl-L-ornithine + 2OG
Takes place in: plastid stroma
Catalysed by: LOC108221959, aspartate-semialdehyde dehydrogenase (NADP+) activity (EC 1.2.1.11)
Where:
  N-acetyl-L-ornithine = N(2)-acetyl-L-ornithine
  2OG = 2-oxoglutarate(2-)
Followed by: step 5
Leads on, in another pathway, to: Synthesis of L-Ornithine catalyzed by deacetylase (in Arginine biosynthesis)

Step 5: Synthesis of L-Ornithine catalyzed by acetyltransferase
Equation: N-acetyl-L-ornithine + L-Glu => L-Orn + NAcGlu
Takes place in: plastid stroma
Catalysed by: LOC108210510, L-glutamate N-acetyltransferase activity, acting on acetyl-L-ornithine as donor (EC 2.3.1.35)
Where:
  L-Orn = L-ornithinium(1+)

Step 6: Conversion of L-citrulline to L-argininosuccinate
Equation: L-Asp + L-Cit + ATP => N-(L-Arginino)succinate + PPi + adenosine 5'-monophosphate
Takes place in: plastid stroma
Catalysed by: LOC108209072, argininosuccinate synthase activity (EC 6.3.4.5)
Where:
  L-Asp = L-aspartate(1-)
  L-Cit = L-citrulline zwitterion
  N-(L-Arginino)succinate = (N(omega)-L-arginino)succinate(1-)

Genes (6): DCAR_021731, DCAR_025812, LOC108209072, LOC108210510, LOC108221959, LOC108224333